RNA processing > RNA modification > tRNA maturation > tRNA methylation > TRM6-TRM61 tRNA adenine-methyltransferase complex
Chenopodium quinoa, MapMan bin assignment (MapMan store resource 546)

Identifier: 16.2.4.12.1
Parent bin: RNA processing > RNA modification > tRNA maturation > tRNA methylation
Child terms with annotated genes: RNA processing > RNA modification > tRNA maturation > tRNA methylation > TRM6-TRM61 tRNA adenine-methyltransferase complex > component TRM61 (2); RNA processing > RNA modification > tRNA maturation > tRNA methylation > TRM6-TRM61 tRNA adenine-methyltransferase complex > component TRM6 (2)

RNA processing > RNA modification > tRNA maturation > tRNA methylation > TRM6-TRM61 tRNA adenine-methyltransferase complex > component TRM61 (2):
aur62002487-ra, aur62023705-ra

RNA processing > RNA modification > tRNA maturation > tRNA methylation > TRM6-TRM61 tRNA adenine-methyltransferase complex > component TRM6 (2):
- aur62002963-ra
- aur62007769-ra
